Dimethylallyl diphosphate biosynthesis in Porphyromonas endodontalis ATCC 35406

Class: Isoprenoid biosynthesis. Proteins placed by automatic annotation (unreviewed entries).

Sub-pathway: dimethylallyl diphosphate from (2E)-4-hydroxy-3-methylbutenyl diphosphate
Step 1 of 1: 4-hydroxy-3-methylbut-2-enyl diphosphate reductase (EC 1.17.7.4). Genes: ispH (POREN0001_0033, C3JD44)
  dimethylallyl diphosphate + 2 oxidized [2Fe-2S]-[ferredoxin] + H2O = (2E)-4-hydroxy-3-methylbut-2-enyl diphosphate + 2 reduced [2Fe-2S]-[ferredoxin] + 2 H(+) [RHEA:24825]
  isopentenyl diphosphate + 2 oxidized [2Fe-2S]-[ferredoxin] + H2O = (2E)-4-hydroxy-3-methylbut-2-enyl diphosphate + 2 reduced [2Fe-2S]-[ferredoxin] + 2 H(+) [RHEA:24488]
